EMBL GEMs Trichococcus pasteurii DSM 2381: genome-scale metabolic model of Trichococcus pasteurii DSM 2381
Built automatically with CarveMe from the RefSeq genome (Machado et al. 2018, PMID 30192979).

The model has 1344 reactions, 992 metabolites and 696 genes. Metabolites by compartment: cytosol 713, extracellular space 155, periplasm 124.
The model file names no subsystems; reactions are grouped by the subsystem or pathway that their identifiers have in BiGG, VMH, KEGG or MetaCyc, so a group may be only a fragment of its pathway.

Subsystems (reactions, genes):
- Exchange and demand reactions: 157, 0
- Cofactor and Prosthetic Group Biosynthesis: 105, 78
- Cell Envelope Biosynthesis: 91, 30
- Glycerophospholipid metabolism: 89, 11
- Alternate Carbon Metabolism: 85, 84
- Nucleotide Salvage Pathway: 84, 51
- Transport: 82, 109
- Transport, Inner Membrane: 74, 33
- Transport, Outer Membrane Porin: 59, 2
- Membrane Lipid Metabolism: 33, 8
- Transport, extracellular: 33, 14
- Inorganic Ion Transport and Metabolism: 30, 14
- Methionine Metabolism: 22, 14
- Glycolysis / Gluconeogenesis: 22, 36
- Arginine and proline metabolism: 20, 17
- Purine and Pyrimidine Biosynthesis: 19, 21
- Tyrosine, Tryptophan, and Phenylalanine Metabolism: 19, 25
- Reactions with no subsystem: 15, 13
- Valine, leucine, and isoleucine metabolism: 14, 12
- Threonine and Lysine Metabolism: 14, 15
- Folate Metabolism: 12, 9
- Carbohydrates and related molecules: 12, 11
- Amino acids and related molecules: 11, 8
- Cysteine Metabolism: 11, 11
- Glycine and Serine Metabolism: 11, 12
- Transport, Outer Membrane: 10, 2
- Pyruvate metabolism: 10, 13
- Histidine metabolism: 10, 11
- Pentose phosphate pathway: 10, 14
- Nucleotides and nucleic acids: 8, 6
- Citric Acid Cycle: 7, 11
- Alanine and Aspartate Metabolism: 7, 10
- Aromatic Compounds Degradation, B Ketoadipate pathway: 6, 3
- Galactose metabolism: 6, 4
- Methylglyoxal Metabolism: 6, 12
- Pyrimidine metabolism: 6, 6
- Sterol Biosynthesis: 6, 3
- Anaplerotic Reactions: 5, 6
- NAD Metabolism: 5, 5
- Central Metabolism: 4, 4
- Nucleotide Metabolism: 4, 5
- Amino Acid Metabolism: 4, 5
- Starch and sucrose metabolism: 4, 6
- Butanoate metabolism: 4, 3
- Coenzymes and prosthetic groups: 4, 4
- 4 hydroxyphenylacetate catabolism: 4, 1
- Tyrosine metabolism: 3, 1
- Murein Recycling: 3, 0
- TCA cycle: 3, 2
- Glycerolipid metabolism: 3, 6
- Glycine, serine and threonine metabolism: 3, 2
- Fatty Acid Metabolism: 3, 0
- Fructose and mannose metabolism: 3, 2
- Membrane bioenergetics: 3, 2
- Glyoxylate Metabolism: 3, 3
- Murein Biosynthesis: 3, 3
- Vitamins and Cofactor Biosynthesis: 2, 2
- Oxidative Phosphorylation: 2, 6
- Other Amino Acid Metabolism: 2, 2
- Riboflavin metabolism: 2, 2
- Polyprenyl Metabolism: 2, 1
- Fatty acid activation: 2, 1
- Glutamate metabolism: 2, 2
- Glucan Metabolism: 2, 2
- Glyoxylate and dicarboxylate metabolism: 2, 2
- Biomass and maintenance functions: 2, 4
- Respiration: 2, 2
- Glycine, serine, alanine, and threonine metabolism: 2, 1
- Xylan Metabolism: 2, 2
- Benzoate degradation: 1, 2
- Urea cycle and metabolism of amino groups: 1, 0
- Carbohydrate Metabolism: 1, 1
- Vitamins & Cofactor Biosynthesis: 1, 2
- Alternate Carbon, Butanediol Metabolism: 1, 0
- Pyruvate Met: 1, 1
- Nucleotides: 1, 2
- Purine metabolism (De novo): 1, 2
- Redox Metabolism: 1, 1
- Phenylalanine, tyrosine and tryptophan biosynthesis: 1, 2
- ATP-driven transport: 1, 3
- Alternate Carbon and Nitrogen source, Amines and Polyamines Metabolism: 1, 0
- Other function: 1, 1
- Purine metabolism: 1, 1
- Folate biosynthesis: 1, 1
- Fatty Acid Degradation: 1, 1
- Phosphate and sulfur: 1, 0
- Sulfur metabolism: 1, 0
- One carbon pool by folate: 1, 1
- Calvin cycle/Pentose phosphate pathway: 1, 1
- Glutathione metabolism: 1, 1
- Laminarine Metabolism: 1, 2
- Nicotinate and nicotinamide metabolism: 1, 1
- Starch metabolism: 1, 1
- Vitamin B6 metabolism: 1, 1
- Raffinose Metabolism: 1, 2
- Alternate Carbon source: 1, 1
- Secondary transporters: 1, 1
- Cofactor Metabolism: 1, 0
- Alanine, aspartate and glutamate metabolism: 1, 1
- Oxidoreduction of electron transfer metabolites: 1, 0
- Cofactor and Prosthetic Group Metabolism: 1, 2
- Thiamine metabolism: 1, 1
- Tryptophan metabolism: 1, 4

Biomass reaction Biomass reaction: 0.000215957 10-Formyltetrahydrofolate + 0.497466 L-Alanine + 0.000215957 S-Adenosyl-L-methionine + 0.286451 L-Arginine + 0.233442 L-Asparagine + 0.233442 L-Aspartate + 52.4155 ATP + 0.00504062 Calcium + 0.00504062 Chloride + 0.000557809 Coenzyme A + 9.68419e-05 Co2+ + 0.129292 CTP + 0.000686609 Cu2+ + 0.0886878 L-Cysteine + 0.0253397 DATP + 0.0261638 DCTP + 0.0261638 DGTP + 0.0253397 DTTP + 0.000215957 Flavin adenine dinucleotide oxidized + 0.00650293 Fe2+ + 0.00756142 Fe3+ + 0.254849 L-Glutamine + 0.254849 L-Glutamate + 0.59329 Glycine + 0.208303 GTP + 47.0666 H2O + 0.0917461 L-Histidine + 0.281354 L-Isoleucine + 0.189029 Potassium + 0.436303 L-Leucine + 0.332324 L-Lysine + 0.148832 L-Methionine + 0.00840103 Magnesium + 0.000215957 5,10-Methylenetetrahydrofolate + 0.000669178 Mn2+ + 9.68419e-05 Menaquinol 8 + 0.00177318 Nicotinamide adenine dinucleotide + 0.000432883 Nicotinamide adenine dinucleotide phosphate + 0.179414 L-Phenylalanine + 0.214074 L-Proline + 0.000215957 Pyridoxal 5'-phosphate + 0.000215957 Riboflavin + 0.208977 L-Serine + 0.004201 Sulfate + 0.000215957 5,6,7,8-Tetrahydrofolate + 0.000215957 Thiamine diphosphate + 0.245675 L-Threonine + 0.0550478 L-Tryptophan + 0.133541 L-Tyrosine + 0.0968419 Undecaprenyl-diphospho-N-acetylmuramoyl-(N-acetylglucosamine)-L-ala-D-glu-meso-2,6-diaminopimeloyl-D-ala-D-ala + 0.139553 UTP + 0.409798 L-Valine + 0.000330231 Zinc => 52.2462 ADP + 52.2462 H+ + 52.242 Phosphate + 0.749462 Diphosphate